# External stimuli response > toxic compounds > heavy metal

Organism: Lotus japonicus
Source: MapMan bin assignment (PLAZA 5.0)

External stimuli response > toxic compounds > heavy metal > metallothionein (6):
Lj1g0027614, Lj3g0006632, Lj3g0014029, Lj3g0021630, Lj3g0026575, Lj5g0017019

Identifier: 26.7.1
Parent bin: External stimuli response > toxic compounds
Child terms with annotated genes: External stimuli response > toxic compounds > heavy metal > metallothionein (6)
